Oxidative phosphorylation - Paraurantiacibacter namhicola
KEGG pathway anh00190
Organism: Paraurantiacibacter namhicola (Prokaryotes > Bacteria > Alphaproteobacteria > Paraurantiacibacter)
Derived from the reference map by orthology, which does not show that the pathway is active here.
Class: Metabolism > Energy metabolism

Reactions
- Succinate + Quinone => Fumarate + Hydroquinone. Quinone + Succinate <=> Hydroquinone + Fumarate (R02164, EC 1.3.5.1). Catalysed by succinate dehydrogenase flavoprotein subunit: sdhA (A6F65_01510); succinate dehydrogenase iron-sulfur subunit: sdhB (A6F65_01832); succinate dehydrogenase cytochrome b subunit: A6F65_01508; succinate dehydrogenase membrane anchor subunit: A6F65_01509.
- Ubiquinone + NADH + H+ => Ubiquinol + NAD+. Ubiquinone + NADH + H+ + 4 H+ <=> Ubiquinol + NAD+ + 4 H+ (R11945, EC 7.1.1.2). Catalysed by NADH-quinone oxidoreductase subunit A: ndhC (A6F65_01814); NADH-quinone oxidoreductase subunit B: nuoB (A6F65_01813); NADH-quinone oxidoreductase subunit C: nuoC1 (A6F65_01812); NADH-quinone oxidoreductase subunit D: nuoD (A6F65_01810); NADH-quinone oxidoreductase subunit E: nqo2 (A6F65_01809); NADH-quinone oxidoreductase subunit F: nqo1 (A6F65_01806); NADH-quinone oxidoreductase subunit G: nqo3 (A6F65_01801); NADH-quinone oxidoreductase subunit H: nuoH (A6F65_01799); NADH-quinone oxidoreductase subunit I: nuoI (A6F65_01798); NADH-quinone oxidoreductase subunit J: nuoJ (A6F65_01797); NADH-quinone oxidoreductase subunit K: nuoK (A6F65_01796); NADH-quinone oxidoreductase subunit L: A6F65_01795; NADH-quinone oxidoreductase subunit M: nuoM (A6F65_01794); NADH-quinone oxidoreductase subunit N: nuoN (A6F65_01793).

Other genes on the map
- petA (A6F65_00330): Ubiquinol-cytochrome c reductase iron-sulfur subunit [K00411; EC 7.1.1.8]
- petB (A6F65_00329): Cytochrome b [K00412]
- petC (A6F65_00328): Cytochrome c1 precursor [K00413]
- ctaB (A6F65_01104): Protoheme IX farnesyltransferase [K02257; EC 2.5.1.141]
- ctaE (A6F65_01107): Cytochrome c oxidase subunit 3 [K02276; EC 7.1.1.9]
- ctaD (A6F65_01103): Cytochrome c oxidase subunit 1 [K02274; EC 7.1.1.9]
- ctaC (A6F65_01102): Cytochrome c oxidase subunit 2 precursor [K02275; EC 7.1.1.9]
- ctaG (A6F65_01106): Cytochrome c oxidase assembly protein CtaG [K02258]
- ctaA (A6F65_00460): Heme A synthase [K02259; EC 1.17.99.9]
- cycM (A6F65_02513): Cytochrome c-552 [K08738]
- atpA (A6F65_01228): ATP synthase subunit alpha [K02111; EC 7.1.2.2, 7.2.2.1]
- atpD (A6F65_01225): ATP synthase subunit beta [K02112; EC 7.1.2.2, 7.2.2.1]
- atpG_1 (A6F65_01226): ATP synthase gamma chain [K02115]
- atpH (A6F65_01229): ATP synthase subunit delta [K02113]
- atpC (A6F65_01223): ATP synthase epsilon chain [K02114]
- atpB (A6F65_01440): ATP synthase subunit a [K02108]
- atpG_2 (A6F65_01442): ATP synthase subunit b' [K02109]
- atpF (A6F65_01443): ATP synthase subunit b precursor [K02109]
- atpE (A6F65_01441): ATP synthase subunit c [K02110]
- ppa (A6F65_00222): Inorganic pyrophosphatase [K01507; EC 3.6.1.1]
- ppk (A6F65_02483): Polyphosphate kinase [K00937; EC 2.7.4.1]
- A6F65_00694: Polyphosphate kinase 2 (PPK2) [K22468; EC 2.7.4.34]

Modules complete in this genome
- NADH:quinone oxidoreductase, prokaryotes (M00144)
- Succinate dehydrogenase, prokaryotes (M00149)
- Cytochrome bc1 complex respiratory unit (M00151)
- Cytochrome c oxidase, prokaryotes (M00155)
- F-type ATPase, prokaryotes and chloroplasts (M00157)
